Organism: Neomoorella humiferrea. Proteins placed by automatic annotation (unreviewed entries).

Sub-pathway: S-adenosylmethioninamine from S-adenosyl-L-methionine
Step 1 of 1: adenosylmethionine decarboxylase (EC 4.1.1.50). Genes: speH (MOHU_16980, A0A2T0AQ22)
  S-adenosyl-L-methionine + H(+) = S-adenosyl 3-(methylsulfanyl)propylamine + CO2 [RHEA:15981]

Pathway: S-adenosylmethioninamine biosynthesis (amine and polyamine biosynthesis) in Neomoorella humiferrea.
